FAD biosynthesis in Zhongshania antarctica

Class: Cofactor biosynthesis. Proteins placed by automatic annotation (unreviewed entries).

Sub-pathway: FAD from FMN
Step 1 of 1: FAD synthase (EC 2.7.7.2); riboflavin kinase (EC 2.7.1.26). Genes: HNQ57_002325 (A0A840R6C5)
  FMN + ATP + H(+) = FAD + diphosphate [RHEA:17237]
  riboflavin + ATP = FMN + ADP + H(+) [RHEA:14357]
